methylerythritol phosphate pathway I

Organism: Sphagnum fallax
Source: SfallaxCyc enzyme list, placed on PMN pathways by enzyme name (computationally predicted pathway/genome database)

Reaction steps:
1. H+ + pyruvate + D-glyceraldehyde 3-phosphate => 1-deoxy-D-xylulose 5-phosphate + CO2 (EC 2.2.1.7; DXS-RXN)
   enzyme: 1-deoxy-D-xylulose-5-phosphate synthase, encoded by Sphfalx07G067600, Sphfalx16G016500, Sphfalx09G010900, Sphfalx17G034900
2. 1-deoxy-D-xylulose 5-phosphate + NADPH + H+ => 2-C-methyl-D-erythritol 4-phosphate + NADP+ (EC 1.1.1.267; DXPREDISOM-RXN)
   enzyme: 1-deoxy-D-xylulose 5-phosphate reductoisomerase, encoded by Sphfalx05G093500, Sphfalx02G074000, Sphfalx09G010900
3. H+ + 2-C-methyl-D-erythritol 4-phosphate + CTP => 4-(cytidine 5'-diphospho)-2-C-methyl-D-erythritol + diphosphate (EC 2.7.7.60; 2.7.7.60-RXN)
   enzyme: 2-C-methyl-D-erythritol 4-phosphate cytidylyltransferase, encoded by Sphfalx18G103600
4. 4-(cytidine 5'-diphospho)-2-C-methyl-D-erythritol + ATP => H+ + 2-phospho-4-(cytidine 5'-diphospho)-2-C-methyl-D-erythritol + ADP (EC 2.7.1.148; 2.7.1.148-RXN)
   enzyme: 4-(cytidine 5'-diphospho)-2-C-methyl-D-erythritol kinase, encoded by Sphfalx16G097800, Sphfalx02G167800
5. 2-phospho-4-(cytidine 5'-diphospho)-2-C-methyl-D-erythritol => 2-C-methyl-D-erythritol-2,4-cyclodiphosphate + CMP (EC 4.6.1.12; RXN0-302)
   enzyme: 2-C-methyl-D-erythritol 2,4-cyclodiphosphate synthase, encoded by Sphfalx07G046000
6. 2-C-methyl-D-erythritol-2,4-cyclodiphosphate + a reduced flavodoxin => (E)-4-hydroxy-3-methylbut-2-en-1-yl diphosphate + an oxidized flavodoxin + H2O + H+ (EC 1.17.7.3; RXN-15878)
   no enzyme is linked to this step in the database
7. (E)-4-hydroxy-3-methylbut-2-en-1-yl diphosphate + 2 reduced ferredoxin [iron-sulfur] cluster + 2 H+ => 3-methylbut-3-en-1-yl diphosphate + 2 oxidized ferredoxin [iron-sulfur] cluster + H2O (EC 1.17.7.4; ISPH2-RXN)
   enzyme: isopentenyl-diphosphate:NAD(P)+ oxidoreductase, encoded by Sphfalx05G127400, Sphfalx08G022400
8. 3-methylbut-3-en-1-yl diphosphate <=> prenyl diphosphate (EC 5.3.3.2; IPPISOM-RXN)
   enzyme: isopentenyl-diphosphate Delta-isomerase, encoded by Sphfalx01G144000, Sphfalx03G065800, Sphfalx10G082700
9. (E)-4-hydroxy-3-methylbut-2-en-1-yl diphosphate + 2 reduced ferredoxin [iron-sulfur] cluster + 2 H+ => prenyl diphosphate + 2 oxidized ferredoxin [iron-sulfur] cluster + H2O (EC 1.17.7.4; RXN0-884)
   enzyme: dimethylallyl-diphosphate:NAD(P)+ oxidoreductase, encoded by Sphfalx05G127400, Sphfalx08G022400
   follows step 6

Genes (15): Sphfalx07G067600, Sphfalx16G016500, Sphfalx09G010900, Sphfalx17G034900, Sphfalx05G093500, Sphfalx02G074000, Sphfalx18G103600, Sphfalx16G097800, Sphfalx02G167800, Sphfalx07G046000, Sphfalx05G127400, Sphfalx08G022400, Sphfalx01G144000, Sphfalx03G065800, Sphfalx10G082700

Identifier: NONMEVIPP-PWY
Synonyms: nonmevalonate isopentenyl diphosphate biosynthesis; methylerythritol phosphate degradation; MEP degradation; deoxyxylulose phosphate pathway; DOXP pathway; Rohmer pathway; isopentenyl diphosphate biosynthesis -- mevalonate-independent; nonmevalonate isoprenoid pathway; MEP pathway
Pathway class: Methylerythritol Phosphate Pathways
Part of: superpathway of geranylgeranyl diphosphate biosynthesis II (via MEP)
Linked pathways: 3-methylbut-3-en-1-yl diphosphate -> geranyl diphosphate biosynthesis -> Polyprenyl Biosynthesis; prenyl diphosphate -> geranyl diphosphate biosynthesis; D-glyceraldehyde 3-phosphate -> Glycolysis; pyruvate -> Glycolysis
Evidence in the reference record: experimental

Summary (from the reference record of this pathway):
General Information: The biosynthesis of isopentenyl diphosphate (IPP) occurs via two distinct routes: the mevalonate pathway I (MVA pathway) and the methylerythritol phosphate pathway I (MEP pathway, this pathway). In the former, IPP is synthesized from the condensation of three acetyl-CoA molecules; in contrast, in the MEP pathway IPP is synthesized via the condensation of pyruvate and D-glyceraldehyde 3-phosphate. For many years, the MVA pathway was considered to be the sole source of IPP in all living organisms, however, several inconsistencies led to the discovery of the MEP pathway in bacteria and plants. In plants the MVA pathway is located in the cytosol whilst the MEP pathway is found in plastids. In addition to the plastids of plants, the MEP pathway is present in many bacteria. However, it is not present in mammals.
